A KEGG organism pathway
Organism: Bartonella machadoae (Prokaryotes > Bacteria > Alphaproteobacteria > Bartonella)
Genes are placed on KEGG's reference pathway by orthology. The organism may not use every step.

Reaction sequence 1:
(1) Acetyl-CoA + Oxaloacetate <=> Citrate. Citrate + CoA <=> Acetyl-CoA + H2O + Oxaloacetate (R00351, EC 2.3.3.1). Catalysed by citrate synthase: gltA (LNM86_02445).
(2) Citrate <=> Isocitrate. Citrate <=> cis-Aconitate + H2O (R01325, EC 4.2.1.3). Catalysed by aconitate hydratase A / 2-methylisocitrate dehydratase: acnA (LNM86_12715). Then: Isocitrate <=> cis-Aconitate + H2O (R01900, EC 4.2.1.3). Catalysed by aconitate hydratase A / 2-methylisocitrate dehydratase: acnA. Alternatively: Citrate <=> Isocitrate (R01324, EC 4.2.1.3). Catalysed by aconitate hydratase A / 2-methylisocitrate dehydratase: acnA.
(3) Isocitrate => 2-Oxoglutarate. Isocitrate + NADP+ <=> Oxalosuccinate + NADPH + H+ (R01899, EC 1.1.1.42). Catalysed by isocitrate dehydrogenase: LNM86_05050. Then: Oxalosuccinate <=> 2-Oxoglutarate + CO2 (R00268, EC 1.1.1.42). Catalysed by isocitrate dehydrogenase: LNM86_05050. Alternatively: Isocitrate + NADP+ <=> 2-Oxoglutarate + CO2 + NADPH + H+ (R00267, EC 1.1.1.42). Catalysed by isocitrate dehydrogenase: LNM86_05050.
(4) 2-Oxoglutarate + Enzyme N6-(lipoyl)lysine => [Dihydrolipoyllysine-residue succinyltransferase] S-succinyldihydrolipoyllysine. 2-Oxoglutarate + Thiamin diphosphate <=> 3-Carboxy-1-hydroxypropyl-ThPP + CO2 (R00621, EC 1.2.4.2). Catalysed by 2-oxoglutarate dehydrogenase E1 component: LNM86_11980. Then: 3-Carboxy-1-hydroxypropyl-ThPP + Enzyme N6-(lipoyl)lysine <=> [Dihydrolipoyllysine-residue succinyltransferase] S-succinyldihydrolipoyllysine + Thiamin diphosphate (R03316, EC 1.2.4.2). Catalysed by 2-oxoglutarate dehydrogenase E1 component: LNM86_11980. Alternatively: 2-Oxoglutarate + Enzyme N6-(lipoyl)lysine <=> [Dihydrolipoyllysine-residue succinyltransferase] S-succinyldihydrolipoyllysine + CO2 (R01700, EC 1.2.4.2). Catalysed by 2-oxoglutarate dehydrogenase E1 component: LNM86_11980.
(5) [Dihydrolipoyllysine-residue succinyltransferase] S-succinyldihydrolipoyllysine <=> Succinyl-CoA + Enzyme N6-(dihydrolipoyl)lysine. Succinyl-CoA + Enzyme N6-(dihydrolipoyl)lysine <=> CoA + [Dihydrolipoyllysine-residue succinyltransferase] S-succinyldihydrolipoyllysine (R02570, EC 2.3.1.61). Catalysed by 2-oxoglutarate dehydrogenase E2 component (dihydrolipoamide succinyltransferase): odhB (LNM86_11975).
(6) Enzyme N6-(dihydrolipoyl)lysine <=> Enzyme N6-(lipoyl)lysine. Enzyme N6-(dihydrolipoyl)lysine + NAD+ <=> Enzyme N6-(lipoyl)lysine + NADH + H+ (R07618, EC 1.8.1.4). Catalysed by dihydrolipoyl dehydrogenase: lpdA (LNM86_02130), lpdA (LNM86_11970).
(7) Succinyl-CoA <=> Succinate. ATP + Succinate + CoA <=> ADP + Orthophosphate + Succinyl-CoA (R00405, EC 6.2.1.5). Catalysed by succinyl-CoA synthetase alpha subunit: sucD (LNM86_11985); succinyl-CoA synthetase beta subunit: sucC (LNM86_11990).
(8) Succinate <=> Fumarate. Quinone + Succinate <=> Hydroquinone + Fumarate (R02164, EC 1.3.5.1). Catalysed by succinate dehydrogenase flavoprotein subunit: sdhA (LNM86_11355); succinate dehydrogenase iron-sulfur subunit: LNM86_11350; succinate dehydrogenase cytochrome b subunit: sdhC (LNM86_11365); succinate dehydrogenase membrane anchor subunit: sdhD (LNM86_11360).
(9) Fumarate <=> (S)-Malate. (S)-Malate <=> Fumarate + H2O (R01082, EC 4.2.1.2). Catalysed by fumarate hydratase, class II: fumC (LNM86_09305).
(10) (S)-Malate <=> Oxaloacetate. (S)-Malate + NAD+ <=> Oxaloacetate + NADH + H+ (R00342, EC 1.1.1.37). Catalysed by malate dehydrogenase: mdh (LNM86_11995).

Reaction sequence 2:
(1) Pyruvate + Thiamin diphosphate => 2-(alpha-Hydroxyethyl)thiamine diphosphate. Pyruvate + Thiamin diphosphate <=> 2-(alpha-Hydroxyethyl)thiamine diphosphate + CO2 (R00014, EC 1.2.4.1). Catalysed by pyruvate dehydrogenase E1 component subunit alpha: pdhA (LNM86_02115); pyruvate dehydrogenase E1 component subunit beta: LNM86_02120.
(2) 2-(alpha-Hydroxyethyl)thiamine diphosphate + Enzyme N6-(lipoyl)lysine <=> [Dihydrolipoyllysine-residue acetyltransferase] S-acetyldihydrolipoyllysine + Thiamin diphosphate (R03270, EC 1.2.4.1). Catalysed by pyruvate dehydrogenase E1 component subunit alpha: pdhA; pyruvate dehydrogenase E1 component subunit beta: LNM86_02120.
(3) [Dihydrolipoyllysine-residue acetyltransferase] S-acetyldihydrolipoyllysine <=> Acetyl-CoA + Enzyme N6-(dihydrolipoyl)lysine. Acetyl-CoA + Enzyme N6-(dihydrolipoyl)lysine <=> CoA + [Dihydrolipoyllysine-residue acetyltransferase] S-acetyldihydrolipoyllysine (R02569, EC 2.3.1.12). Catalysed by pyruvate dehydrogenase E2 component (dihydrolipoyllysine-residue acetyltransferase): LNM86_02125.
  Alternative to steps 1-3: Pyruvate => Acetyl-CoA. Pyruvate + CoA + NAD+ <=> Acetyl-CoA + CO2 + NADH + H+ (R00209, EC 1.2.1.104). Catalysed by pyruvate dehydrogenase E1 component subunit alpha: pdhA; pyruvate dehydrogenase E1 component subunit beta: LNM86_02120; dihydrolipoyl dehydrogenase: lpdA; pyruvate dehydrogenase E2 component (dihydrolipoyllysine-residue acetyltransferase): LNM86_02125.
(4) Enzyme N6-(dihydrolipoyl)lysine <=> Enzyme N6-(lipoyl)lysine. Reaction R07618 (lpdA), as in step 6 of reaction sequence 1.

Name of this pathway: Citrate cycle (TCA cycle) - Bartonella machadoae
KEGG pathway bmac00020
Class: Metabolism > Carbohydrate metabolism

Modules complete in this genome:
  Citrate cycle, first carbon oxidation, oxaloacetate => 2-oxoglutarate (M00010)
  Citrate cycle, second carbon oxidation, 2-oxoglutarate => oxaloacetate (M00011)
  Citrate cycle (TCA cycle, Krebs cycle) (M00009)
  Pyruvate oxidation, pyruvate => acetyl-CoA (M00307)
